Organism: Solanum lycopersicum
Source: MapMan bin assignment (PLAZA 5.0)

Genes assigned to this bin (1):
- LOC101245174 (katanin p60 ATPase-containing subunit A1)

MapMan bin: Cell cycle organisation > cytokinesis > phragmoplast disassembly > Katanin ATP-dependent microtubule severing complex > catalytic component
Identifier: 13.4.4.2.1
Parent bin: Cell cycle organisation > cytokinesis > phragmoplast disassembly > Katanin ATP-dependent microtubule severing complex
